Organism: Ephemeroptericola cinctiostellae F02, genome GCF_003339525.1 (Betaproteobacteria); 11 of 11 orthologous groups of one pathway present.

- IlvA, Threonine deaminase (COG1171; EC 4.3.1.19): DTO96_RS02215 (WP_225972535.1, 517 aa)
  L-threonine = 2-oxobutanoate + NH4(+)
- IlvB, Acetolactate synthase large subunit (COG0028; EC 2.2.1.6): DTO96_RS02135 (WP_225972534.1, 538 aa), DTO96_RS11255 (WP_114563582.1, 581 aa)
  2 pyruvate + H(+) = (2S)-2-acetolactate + CO2
- IlvH, Acetolactate synthase small subunit (COG0440; EC 2.2.1.6): DTO96_RS11250 (WP_114563581.1, 163 aa)
  2 pyruvate + H(+) = (2S)-2-acetolactate + CO2
- IlvC, Ketol-acid reductoisomerase (COG0059; EC 1.1.1.86): DTO96_RS11245 (WP_114563580.1, 338 aa)
  (1) (2R)-2,3-dihydroxy-3-methylbutanoate + NADP(+) = (2S)-2-acetolactate + NADPH + H(+). (2) (2R,3R)-2,3-dihydroxy-3-methylpentanoate + NADP(+) = (S)-2-ethyl-2-hydroxy-3-oxobutanoate + NADPH + H(+)
- IlvD, Dihydroxyacid dehydratase (COG0129; EC 4.2.1.9): DTO96_RS09070 (WP_114563202.1, 607 aa), DTO96_RS11665 (WP_114563658.1, 567 aa)
  (2R)-2,3-dihydroxy-3-methylbutanoate = 3-methyl-2-oxobutanoate + H2O
- LeuA, Isopropylmalate synthase (COG0119; EC 2.3.3.13): DTO96_RS08125 (WP_225972461.1, 577 aa)
  3-methyl-2-oxobutanoate + acetyl-CoA + H2O = (2S)-2-isopropylmalate + CoA + H(+)
- LeuC, 3-isopropylmalate dehydratase large subunit (COG0065; EC 4.2.1.33): DTO96_RS07010 (WP_114562841.1, 471 aa)
  (2R,3S)-3-isopropylmalate = (2S)-2-isopropylmalate
- LeuD, 3-isopropylmalate dehydratase small subunit (COG0066; EC 4.2.1.33): DTO96_RS07020 (WP_114562843.1, 214 aa)
  (2R,3S)-3-isopropylmalate = (2S)-2-isopropylmalate
- IlvE, Branched-chain amino acid aminotransferase (COG0115; EC 2.6.1.42): DTO96_RS00775 (WP_114561749.1, 652 aa)
  L-leucine + 2-oxoglutarate = 4-methyl-2-oxopentanoate + L-glutamate
- AspB, Alanine aminotransferase (COG0436; EC 2.6.1.2): DTO96_RS09160 (WP_114563217.1, 419 aa), DTO96_RS12350 (WP_114563787.1, 384 aa)
  L-alanine + 2-oxoglutarate = pyruvate + L-glutamate
- TyrB, Aromatic amino acid transferase (COG1448; EC 2.6.1.57): DTO96_RS08070 (WP_114563027.1, 397 aa)
  an aromatic L-alpha-amino acid + 2-oxoglutarate = an aromatic oxo-acid + L-glutamate

Pathway or system: Isoleucine, leucine, valine biosynthesis.
